Protoheme biosynthesis in Salipaludibacillus keqinensis

Class: Porphyrin-containing compound metabolism. Proteins placed by automatic annotation (unreviewed entries).

Member: coproporphyrinogen III oxidase (coproporphyrin-forming) (EC 1.3.3.15). Genes: CR194_00865 (A0A323TX22)
  coproporphyrinogen III + 3 O2 = coproporphyrin III + 3 H2O2 [RHEA:43436]
Member: coproporphyrin ferrochelatase (EC 4.99.1.9). Genes: hemH (CR194_00860, A0A323TJJ8)
  Fe-coproporphyrin III + 2 H(+) = coproporphyrin III + Fe(2+) [RHEA:49572]
